Cytoskeleton organisation > actin and tubulin folding
Brassica napus, MapMan bin assignment (PLAZA 5.0)

Identifier: 20.3
Parent bin: Cytoskeleton organisation
Child terms with annotated genes: Cytoskeleton organisation > actin and tubulin folding > CCT chaperonin folding complex (42); Cytoskeleton organisation > actin and tubulin folding > Prefoldin co-chaperone complex (25); Cytoskeleton organisation > actin and tubulin folding > post-CCT Tubulin folding pathway (19)

Cytoskeleton organisation > actin and tubulin folding > CCT chaperonin folding complex (42):
- A05p43400
- C02p21770
- A01p41240
- BNapus_Darmor_BZH_scaffold_38p01290
- C05p25680
- A05p37520
- A10p19170
- A07p12210
- A03p37310
- A01p36150
- C03p11870
- C02p10490
- C01p44050
- A10p22990
- C05p63100
- C03p45300
- C09p60960
- C03p40680
- C05p44480
- C03p50870
- A03p34400
- A03p41540
- A08p26570
- C09p55210
- A05p31540
- A01p34600
- A09p38830
- C01p45950
- A03p10340
- C09p75800
- C05p56080
- C07p18170
- C03p41870
- A03p33480
- C03p73450
- A05p44430
- BNapus_Darmor_BZH_scaffold_78p00470
- C06p29780
- A03p07550
- C05p47840
- A05p29050
- C03p08780

Cytoskeleton organisation > actin and tubulin folding > Prefoldin co-chaperone complex (25):
C05p06850, A03p16050, C03p18890, C08p12160, C07p39920, C05p40760, C03p52530, A03p42770, A06p05680, A09p07020, C09p07830, C05p40680, A05p26280, A06p38330, C09p41100, A02p41030, A09p36530, A08p34980, A07p10100, C05p28750, C09p05230, A09p04850, C07p15580, C07p44270, A06p34250

Cytoskeleton organisation > actin and tubulin folding > post-CCT Tubulin folding pathway (19):
- A02p17310
- A03p17010
- A03p65800
- A04p01470
- A05p15020
- A05p38880
- A06p33240
- A07p37730
- A08p23210
- C02p28970
- C03p20070
- C03p59210
- C03p78540
- C04p20100
- C04p31950
- C05p57920
- C06p45600
- C07p04470
- C07p62780
